Pathway: Carbon fixation in photosynthetic organisms - Borrelia afzelii (FLI)
KEGG pathway baf00710
Organism: Borrelia afzelii (FLI) (Prokaryotes > Bacteria > Spirochaetota > Borreliella)
Derived from the reference map by orthology, which does not show that the pathway is active here.
Class: Metabolism > Energy metabolism

Reactions:
3-Phospho-D-glycerate => 3-Phospho-D-glyceroyl phosphate. ATP + 3-Phospho-D-glycerate <=> ADP + 3-Phospho-D-glyceroyl phosphate (R01512, EC 2.7.2.3). Catalysed by phosphoglycerate kinase: pgk (BAPKO_0056).
3-Phospho-D-glyceroyl phosphate => D-Glyceraldehyde 3-phosphate. D-Glyceraldehyde 3-phosphate + Orthophosphate + NAD+ <=> 3-Phospho-D-glyceroyl phosphate + NADH + H+ (R01061, EC 1.2.1.12). Catalysed by glyceraldehyde 3-phosphate dehydrogenase (phosphorylating): gap (BAPKO_0057).
D-Glyceraldehyde 3-phosphate <=> Glycerone phosphate (R01015, EC 5.3.1.1). Catalysed by triosephosphate isomerase (TIM): BAPKO_0055.
D-Glyceraldehyde 3-phosphate + Glycerone phosphate => D-Fructose 1,6-bisphosphate. D-Fructose 1,6-bisphosphate <=> Glycerone phosphate + D-Glyceraldehyde 3-phosphate (R01068, EC 4.1.2.13). Catalysed by fructose-bisphosphate aldolase, class II: fba (BAPKO_0467).
D-Erythrose 4-phosphate + Glycerone phosphate => Sedoheptulose 1,7-bisphosphate. Sedoheptulose 1,7-bisphosphate <=> Glycerone phosphate + D-Erythrose 4-phosphate (R01829, EC 4.1.2.13). Catalysed by fructose-bisphosphate aldolase, class II: fba.
D-Ribose 5-phosphate <=> D-Ribulose 5-phosphate (R01056, EC 5.3.1.6). Catalysed by ribose 5-phosphate isomerase A: rpi (BAPKO_0701).
